Citrate cycle (TCA cycle) - Symbiobacterium thermophilum
KEGG pathway sth00020
Organism: Symbiobacterium thermophilum (Prokaryotes > Bacteria > Clostridia > Symbiobacterium)
Projected from a reference pathway through KEGG orthologs, so not all of it need apply to this organism.
Class: Metabolism > Carbohydrate metabolism

The citrate cycle (TCA cycle, Krebs cycle) is an important aerobic pathway for the final steps of the oxidation of carbohydrates and fatty acids. The cycle starts with acetyl-CoA, the activated form of acetate, derived from glycolysis and pyruvate oxidation for carbohydrates and from beta oxidation of fatty acids. The two-carbon acetyl group in acetyl-CoA is transferred to the four-carbon compound of oxaloacetate to form the six-carbon compound of citrate. In a series of reactions two carbons in citrate are oxidized to CO2 and the reaction pathway supplies NADH for use in the oxidative phosphorylation and other metabolic processes. The pathway also supplies important precursor metabolites including 2-oxoglutarate. At the end of the cycle the remaining four-carbon part is transformed back to oxaloacetate. According to the genome sequence data, many organisms seem to lack genes for the full cycle, but contain genes for specific segments.

Citrate cycle (TCA cycle, Krebs cycle) (module M00009, complete in this genome)
Step 1: Acetyl-CoA + Oxaloacetate <=> Citrate. Citrate + CoA <=> Acetyl-CoA + H2O + Oxaloacetate (R00351, EC 2.3.3.1). Catalysed by citrate synthase: STH2542.
Step 2: Citrate <=> Isocitrate. Citrate <=> cis-Aconitate + H2O (R01325, EC 4.2.1.3). Catalysed by aconitate hydratase: STH3164. Then: Isocitrate <=> cis-Aconitate + H2O (R01900, EC 4.2.1.3). Catalysed by aconitate hydratase: STH3164. Alternatively: Citrate <=> Isocitrate (R01324, EC 4.2.1.3). Catalysed by aconitate hydratase: STH3164.
Step 3: Isocitrate => 2-Oxoglutarate. Isocitrate + NADP+ <=> Oxalosuccinate + NADPH + H+ (R01899, EC 1.1.1.42). Catalysed by isocitrate dehydrogenase: STH2544. Then: Oxalosuccinate <=> 2-Oxoglutarate + CO2 (R00268, EC 1.1.1.42). Catalysed by isocitrate dehydrogenase: STH2544. Alternatively: Isocitrate + NADP+ <=> 2-Oxoglutarate + CO2 + NADPH + H+ (R00267, EC 1.1.1.42). Catalysed by isocitrate dehydrogenase: STH2544. Alternatively: Isocitrate + NAD+ <=> 2-Oxoglutarate + CO2 + NADH + H+ (R00709, EC 1.1.1.41). Catalysed by isocitrate dehydrogenase (NAD+): STH1946.
Step 4: 2-Oxoglutarate + Enzyme N6-(lipoyl)lysine => [Dihydrolipoyllysine-residue succinyltransferase] S-succinyldihydrolipoyllysine. Reaction R00621 then R03316 or R01700. No gene is listed for this step.
Step 5: [Dihydrolipoyllysine-residue succinyltransferase] S-succinyldihydrolipoyllysine <=> Succinyl-CoA + Enzyme N6-(dihydrolipoyl)lysine. Reaction R02570. No gene is listed for this step.
Step 6: Enzyme N6-(dihydrolipoyl)lysine <=> Enzyme N6-(lipoyl)lysine. Enzyme N6-(dihydrolipoyl)lysine + NAD+ <=> Enzyme N6-(lipoyl)lysine + NADH + H+ (R07618, EC 1.8.1.4). Catalysed by dihydrolipoyl dehydrogenase: STH2163, STH414.
  Alternative to steps 4-5: 2-Oxoglutarate <=> Succinyl-CoA. 2 Reduced ferredoxin + Succinyl-CoA + CO2 + 2 H+ <=> 2 Oxidized ferredoxin + 2-Oxoglutarate + CoA (R01197, EC 1.2.7.11, 1.2.7.3). Catalysed by 2-oxoglutarate/2-oxoacid ferredoxin oxidoreductase subunit alpha: STH1317, STH222; 2-oxoglutarate/2-oxoacid ferredoxin oxidoreductase subunit beta: STH1316, STH223; 2-oxoglutarate ferredoxin oxidoreductase subunit delta: STH221; 2-oxoglutarate ferredoxin oxidoreductase subunit gamma: STH224.
Step 7: Succinyl-CoA <=> Succinate. ATP + Succinate + CoA <=> ADP + Orthophosphate + Succinyl-CoA (R00405, EC 6.2.1.5). Catalysed by succinyl-CoA synthetase alpha subunit: STH2532; succinyl-CoA synthetase beta subunit: STH2533.
Step 8: Succinate <=> Fumarate. Quinone + Succinate <=> Hydroquinone + Fumarate (R02164, EC 1.3.5.1). Catalysed by succinate dehydrogenase flavoprotein subunit: STH2639, STH3175; succinate dehydrogenase iron-sulfur subunit: STH2640, STH3174; succinate dehydrogenase cytochrome b subunit: STH2637, STH3176; succinate dehydrogenase membrane anchor subunit: STH2638.
Step 9: Fumarate <=> (S)-Malate. (S)-Malate <=> Fumarate + H2O (R01082, EC 4.2.1.2). Catalysed by fumarate hydratase subunit alpha: STH2536, STH2641; fumarate hydratase subunit beta: STH2535, STH2642.
Step 10: (S)-Malate <=> Oxaloacetate. (S)-Malate + NAD+ <=> Oxaloacetate + NADH + H+ (R00342, EC 1.1.1.37). Catalysed by malate dehydrogenase: STH2543.

Pyruvate oxidation, pyruvate => acetyl-CoA (module M00307, complete in this genome)
Step 1: Pyruvate + Thiamin diphosphate => 2-(alpha-Hydroxyethyl)thiamine diphosphate. Pyruvate + Thiamin diphosphate <=> 2-(alpha-Hydroxyethyl)thiamine diphosphate + CO2 (R00014, EC 1.2.4.1). Catalysed by pyruvate dehydrogenase E1 component subunit alpha: STH411; pyruvate dehydrogenase E1 component subunit beta: STH412.
Step 2: 2-(alpha-Hydroxyethyl)thiamine diphosphate + Enzyme N6-(lipoyl)lysine <=> [Dihydrolipoyllysine-residue acetyltransferase] S-acetyldihydrolipoyllysine + Thiamin diphosphate (R03270, EC 1.2.4.1). Catalysed by pyruvate dehydrogenase E1 component subunit alpha: STH411; pyruvate dehydrogenase E1 component subunit beta: STH412.
Step 3: [Dihydrolipoyllysine-residue acetyltransferase] S-acetyldihydrolipoyllysine <=> Acetyl-CoA + Enzyme N6-(dihydrolipoyl)lysine. Acetyl-CoA + Enzyme N6-(dihydrolipoyl)lysine <=> CoA + [Dihydrolipoyllysine-residue acetyltransferase] S-acetyldihydrolipoyllysine (R02569, EC 2.3.1.12). Catalysed by pyruvate dehydrogenase E2 component (dihydrolipoyllysine-residue acetyltransferase): STH413.
  Alternative to steps 1-3: Pyruvate => Acetyl-CoA. Pyruvate + CoA + NAD+ <=> Acetyl-CoA + CO2 + NADH + H+ (R00209, EC 1.2.1.104). Catalysed by pyruvate dehydrogenase E1 component subunit alpha: STH411; pyruvate dehydrogenase E1 component subunit beta: STH412; dihydrolipoyl dehydrogenase: STH2163, STH414; pyruvate dehydrogenase E2 component (dihydrolipoyllysine-residue acetyltransferase): STH413. Alternatively: 2 Reduced ferredoxin + Acetyl-CoA + CO2 + 2 H+ <=> 2 Oxidized ferredoxin + Pyruvate + CoA (R01196, EC 1.2.7.1, 1.2.7.11). Catalysed by pyruvate ferredoxin oxidoreductase alpha subunit: STH3262; pyruvate ferredoxin oxidoreductase gamma subunit: STH3264; 2-oxoglutarate/2-oxoacid ferredoxin oxidoreductase subunit alpha: STH1317, STH222; 2-oxoglutarate/2-oxoacid ferredoxin oxidoreductase subunit beta: STH1316, STH223; pyruvate-ferredoxin/flavodoxin oxidoreductase: STH3167. Alternatively: Pyruvate + CoA + Oxidized flavodoxin <=> Acetyl-CoA + CO2 + Reduced flavodoxin (R10866, EC 1.2.8.1). Catalysed by pyruvate-ferredoxin/flavodoxin oxidoreductase: STH3167.
Step 4: Enzyme N6-(dihydrolipoyl)lysine <=> Enzyme N6-(lipoyl)lysine. Reaction R07618 (STH2163, STH414), as in step 6 of module M00009.

Further reactions
  Pyruvate => Oxaloacetate. ATP + Pyruvate + HCO3- <=> ADP + Orthophosphate + Oxaloacetate (R00344, EC 6.4.1.1). Catalysed by pyruvate carboxylase: STH2182.

Compounds on the reference map, across all species
Pyruvate; Acetyl-CoA; 2-Oxoglutarate; Oxaloacetate; Succinate; Thiamin diphosphate; Phosphoenolpyruvate; Succinyl-CoA; Fumarate; (S)-Malate; Citrate; Isocitrate; cis-Aconitate; 2-(alpha-Hydroxyethyl)thiamine diphosphate; Oxalosuccinate; 3-Carboxy-1-hydroxypropyl-ThPP; Enzyme N6-(lipoyl)lysine; Enzyme N6-(dihydrolipoyl)lysine; [Dihydrolipoyllysine-residue succinyltransferase] S-succinyldihydrolipoyllysine; [Dihydrolipoyllysine-residue acetyltransferase] S-acetyldihydrolipoyllysine

Modules complete in this genome
  Citrate cycle, first carbon oxidation, oxaloacetate => 2-oxoglutarate (M00010)
  Citrate cycle, second carbon oxidation, 2-oxoglutarate => oxaloacetate (M00011)
  Citrate cycle (TCA cycle, Krebs cycle) (M00009)
  Pyruvate oxidation, pyruvate => acetyl-CoA (M00307)

Related pathways
  Glycolysis / Gluconeogenesis; Ascorbate and aldarate metabolism; Fatty acid biosynthesis; Fatty acid degradation; Oxidative phosphorylation; Arginine biosynthesis; Alanine, aspartate and glutamate metabolism; Valine, leucine and isoleucine degradation; Tyrosine metabolism; D-Amino acid metabolism; Glyoxylate and dicarboxylate metabolism
